One subsystem of EMBL GEMs Ruminobacter amylophilus DSM 1361, a genome-scale metabolic model of Ruminobacter amylophilus DSM 1361: 3 reactions and 2 genes.
The model file names no subsystems; reactions are grouped by the subsystem or pathway that their identifiers have in BiGG, VMH, KEGG or MetaCyc, so a group may be only a fragment of its pathway.

1. Dihydroneopterin aldolase
   Dihydroneopterin → Glycolaldehyde + 2 Amino 4 hydroxy 6 hydroxymethyl 7 8 dihydropteridine  (cytosol)

2. Dihydropteroate synthase
   4-Aminobenzoate + 2 Amino 4 hydroxy 6 hydroxymethyl 7 8 dihydropteridine → Dihydropteroate + H2O  (cytosol)
   Genes: WP_084155499.1

3. PABB, EC 2.6.1.85
   Chorismate + Ammonium → 4-amino-4-deoxychorismate + H2O  (cytosol)
   Genes: WP_093142537.1

Subsystem: Folate biosynthesis